A KEGG organism pathway
Organism: Scylla paramamosain (green mud crab) (Eukaryotes > Animals > other Arthropods > Crustaceans)
Genes are placed on KEGG's reference pathway by orthology. The organism may not use every step.
Only part of this genome's gene assignments is listed here.

Interactions and regulation (reference wiring, genes placed by orthology)
* 135090961 [COL2A]/135088787 [COL9A] activates 135115749 [ITGB1].
* LanB2 group (LanB2, LanB1, wb, LanA) activates 135115749 [ITGB1].
* 135090961 [COL2A]/135088787 [COL9A] activates 135115749 [ITGB1].
* LanB2 group activates 135115749 [ITGB1].
* 135114160 [FRAS1] activates the complex of 135100963 [ITGA8] + 135115749 [ITGB1].
* LanB2 group activates 135115749 [ITGB1].
* 135105986 [RELN] activates 135115749 [ITGB1].
* 135090961 [COL2A]/135088787 [COL9A] activates 135115749 [ITGB1].
* 135090961 [COL2A]/135088787 [COL9A] activates 135115749 [ITGB1].
* LanB2 group activates 135115749 [ITGB1].
* 135090961 [COL2A]/135088787 [COL9A] activates 135115749 [ITGB1].
* 135090961 [COL2A]/135088787 [COL9A] activates 135115749 [ITGB1].
* LanB2 group activates 135115749 [ITGB1].
* LanB2 group activates the complex of 135111428 [ITGA7] + 135115749 [ITGB1].

Genes
* LanB2 (135110318): laminin, gamma 1 [K05635]
* LanB1 (135116489): laminin, beta 1 [K05636]
* wb (135109688): laminin, alpha 1/2 [K05637]
* 135115749: integrin beta-PS-like isoform X1 [K05719]
* LanA (135089564): laminin, alpha 3/5 [K06240]
* 135105986: reelin [K06249; EC 3.4.21.-]
* 135105832: agrin [K06254]
* 135093023: integrin alpha 2B [K06476]
* 135111428: integrin alpha 7 [K06583]
* 135100963: integrin alpha 8 [K06584]
* 135088787: collagen type IX alpha [K08131]
* 135090961: collagen type II alpha [K19719]
* 135114160: extracelluar matrix protein FRAS1 [K23379]

Name of this pathway: ECM-receptor interaction - Scylla paramamosain (green mud crab)
KEGG pathway sprm04512
Class: Environmental Information Processing > Signaling molecules and interaction

The extracellular matrix (ECM) consists of a complex mixture of structural and functional macromolecules and serves an important role in tissue and organ morphogenesis and in the maintenance of cell and tissue structure and function. Specific interactions between cells and the ECM are mediated by transmembrane molecules, mainly integrins and perhaps also proteoglycans, CD36, or other cell-surface-associated components. These interactions lead to a direct or indirect control of cellular activities such as adhesion, migration, differentiation, proliferation, and apoptosis. In addition, integrins function as mechanoreceptors and provide a force-transmitting physical link between the ECM and the cytoskeleton. Integrins are a family of glycosylated, heterodimeric transmembrane adhesion receptors that consist of noncovalently bound alpha- and beta-subunits.
